CDP-diacylglycerol biosynthesis in Thermocrinis minervae

Class: Phospholipid metabolism. Proteins placed by automatic annotation (unreviewed entries).

Sub-pathway: CDP-diacylglycerol from sn-glycerol 3-phosphate
Step 3 of 3: phosphatidate cytidylyltransferase (EC 2.7.7.41). Genes: SAMN05444391_0461 (A0A1M6QZU9)
  a 1,2-diacyl-sn-glycero-3-phosphate + CTP + H(+) = a CDP-1,2-diacyl-sn-glycerol + diphosphate [RHEA:16229]
